A KEGG organism pathway
Organism: Vibrio sp. EJY3 (Prokaryotes > Bacteria > other Gammaproteobacteria > Vibrio)
The steps and any description are KEGG's general ones. This genome's genes are matched to them by orthology.

[Reaction sequence 1]
1) Phosphoenolpyruvate + CO2 => Oxaloacetate. Orthophosphate + Oxaloacetate <=> H2O + Phosphoenolpyruvate + CO2 (R00345, EC 4.1.1.31). Catalysed by phosphoenolpyruvate carboxylase: VEJY3_14115.
2) Oxaloacetate => (S)-Malate. (S)-Malate + NAD+ <=> Oxaloacetate + NADH + H+ (R00342, EC 1.1.1.37). Catalysed by malate dehydrogenase: VEJY3_01590.

[Reaction sequence 2 (genes listed for only part of it)]
1) CO2 + D-Ribulose 1,5-bisphosphate => 3-Phospho-D-glycerate. Reaction R00024. No gene is listed for this step.
2) 3-Phospho-D-glycerate => 3-Phospho-D-glyceroyl phosphate. ATP + 3-Phospho-D-glycerate <=> ADP + 3-Phospho-D-glyceroyl phosphate (R01512, EC 2.7.2.3). Catalysed by phosphoglycerate kinase: pgk (VEJY3_13385).
3) 3-Phospho-D-glyceroyl phosphate => D-Glyceraldehyde 3-phosphate. D-Glyceraldehyde 3-phosphate + Orthophosphate + NAD+ <=> 3-Phospho-D-glyceroyl phosphate + NADH + H+ (R01061, EC 1.2.1.12). Catalysed by glyceraldehyde 3-phosphate dehydrogenase (phosphorylating): VEJY3_11155, VEJY3_17496.
4) D-Glyceraldehyde 3-phosphate <=> Glycerone phosphate (R01015, EC 5.3.1.1). Catalysed by triosephosphate isomerase (TIM): tpiA (VEJY3_01195).
5) D-Glyceraldehyde 3-phosphate + Glycerone phosphate => D-Fructose 1,6-bisphosphate. D-Fructose 1,6-bisphosphate <=> Glycerone phosphate + D-Glyceraldehyde 3-phosphate (R01068, EC 4.1.2.13). Catalysed by fructose-bisphosphate aldolase, class II: VEJY3_13380.
6) D-Fructose 1,6-bisphosphate => D-Fructose 6-phosphate. D-Fructose 1,6-bisphosphate + H2O <=> D-Fructose 6-phosphate + Orthophosphate (R00762, EC 3.1.3.11). Catalysed by fructose-1,6-bisphosphatase II: glpX (VEJY3_01225); fructose-1,6-bisphosphatase I: VEJY3_01540.
7) D-Fructose 6-phosphate + D-Glyceraldehyde 3-phosphate <=> D-Erythrose 4-phosphate + D-Xylulose 5-phosphate (R01067, EC 2.2.1.1). Catalysed by transketolase: VEJY3_13395, VEJY3_17721.
8) D-Erythrose 4-phosphate + Glycerone phosphate => Sedoheptulose 1,7-bisphosphate. Sedoheptulose 1,7-bisphosphate <=> Glycerone phosphate + D-Erythrose 4-phosphate (R01829, EC 4.1.2.13). Catalysed by fructose-bisphosphate aldolase, class II: VEJY3_13380.
9) From the product of step 7: D-Erythrose 4-phosphate + D-Fructose 6-phosphate => Sedoheptulose 7-phosphate + D-Glyceraldehyde 3-phosphate. Reaction R08575. No gene is listed for this step.
10) From the product of step 8: Sedoheptulose 1,7-bisphosphate => Sedoheptulose 7-phosphate. Reaction R01845. No gene is listed for this step.
11) Sedoheptulose 7-phosphate + D-Glyceraldehyde 3-phosphate <=> D-Ribose 5-phosphate + D-Xylulose 5-phosphate (R01641, EC 2.2.1.1). Catalysed by transketolase: VEJY3_13395, VEJY3_17721.
12) D-Ribose 5-phosphate => D-Ribulose 5-phosphate. Reaction R01056. No gene is listed for this step.
13) From the product of step 11: D-Xylulose 5-phosphate => D-Ribulose 5-phosphate. D-Ribulose 5-phosphate <=> D-Xylulose 5-phosphate (R01529, EC 5.1.3.1). Catalysed by ribulose-phosphate 3-epimerase: VEJY3_14025.
14) D-Ribulose 5-phosphate => D-Ribulose 1,5-bisphosphate. ATP + D-Ribulose 5-phosphate <=> ADP + D-Ribulose 1,5-bisphosphate (R01523, EC 2.7.1.19). Catalysed by phosphoribulokinase: VEJY3_14260.

[Further reactions]
* Oxaloacetate => Phosphoenolpyruvate. ATP + Oxaloacetate <=> ADP + Phosphoenolpyruvate + CO2 (R00341, EC 4.1.1.49). Catalysed by phosphoenolpyruvate carboxykinase (ATP): VEJY3_00590.
* (S)-Malate <=> Pyruvate + CO2. (S)-Malate + NADP+ <=> Pyruvate + CO2 + NADPH + H+ (R00216, EC 1.1.1.40). Catalysed by malate dehydrogenase (oxaloacetate-decarboxylating)(NADP+): VEJY3_14145.

[Other genes on the map]
* VEJY3_13350: ribose-5-phosphate isomerase
* VEJY3_17726: transaldolase

The pathway described above: Carbon fixation in photosynthetic organisms - Vibrio sp. EJY3
KEGG pathway vej00710
Class: Metabolism > Energy metabolism

[Modules complete in this genome]
* CAM (Crassulacean acid metabolism), dark (M00168)
